Gut microbiome atlas model msp_0292: Propanoate metabolism
Organism: unclassified Lachnospiraceae (metagenomic species pangenome msp_0292)
12 reactions.
The model file names no subsystems; reactions are grouped by the subsystem or pathway that their identifiers have in BiGG, VMH, KEGG or MetaCyc, so a group may be only a fragment of its pathway.

1. 2-Hydroxybutyrate:NAD+ oxidoreductase, EC 1.1.1.27
   NADH + H+ + 2-Oxobutyrate => NAD + 2-Hydroxybutyrate  (cytosol)

2. Glycerone-phosphate phospho-lyase, EC 4.2.3.3
   Glycerone-phosphate => Phosphate + H+ + 2-Oxopropanal  (cytosol)

3. Acetoacetyl-CoA:acetate CoA-transferase, EC 2.8.3.8
   Acetate + Acetoacetyl-CoA <=> Acetyl-CoA + Acetoacetate  (cytosol)

4. Propane-1,2-diol:NAD+ oxidoreductase, EC 1.1.1.77
   NADH + H+ + L-Lactaldehyde => NAD + 1,2-Propanediol  (cytosol)

5. Propane-1,3-diol:NAD+ 1-oxidoreductase, EC 1.1.1.202
   NADH + H+ + Propanal => NAD + Optal  (cytosol)

6. Lactoyl-CoA hydro-lyase, EC 4.2.1.54
   Lactoyl-CoA <=> H2O + Acrylyl-CoA  (cytosol)

7. Propanoyl-CoA:(acceptor) 2,3-oxidoreductase, EC 1.3.99.3
   Propionyl-CoA + Electron-transferring flavoprotein <=> Acrylyl-CoA + Reduced electron-transferring flavoprotein  (cytosol)

8. Acetyl-CoA:formate C-acetyltransferase, EC 2.3.1.54
   CoA + 2-Oxobutyrate => Formate + Propionyl-CoA  (cytosol)

9. acetyl-CoA:phosphate acetyltransferase, EC 2.3.1.8
   Phosphate + H+ + Propionyl-CoA <=> CoA + Propionyl phosphate  (cytosol)

10. ATP:acetate phosphotransferase, EC 2.7.2.1, 2.7.2.15
   ADP + Propionyl phosphate => ATP + H+ + Propionate  (cytosol)

11. Acetyl-CoA:propanoate CoA-transferase, EC 2.8.3.1
   Propionate + Lactoyl-CoA <=> Propionyl-CoA + L-Lactate  (cytosol)

12. 2-oxobutanoate:ferredoxin 2-oxidoreductase (CoA-propanoylating), EC 1.2.7.1, 1.2.7.2
   CoA + 2-Oxobutyrate + 2 Oxidizedferredoxin <=> CO2 + 2 H+ + Propionyl-CoA + 2 Reducedferredoxin  (cytosol)